Cationic antimicrobial peptide (CAMP) resistance - Kordia antarctica
KEGG pathway kan01503
Organism: Kordia antarctica (Prokaryotes > Bacteria > Bacteroidota > Kordia)
Projected from a reference pathway through KEGG orthologs, so not all of it need apply to this organism.
Class: Human Diseases > Drug resistance: antimicrobial

[Interactions and regulation (reference wiring, genes placed by orthology)]
- mdtA_2 binds czcA_1/mdtC.
- The complex of mdtA_2 + czcA_1/mdtC binds bepC_1 group (bepC_1, bepC_2, bepC_3, IMCC3317_26550 [tolC]).
- lpxA activates KDO2-lipid A.

[Genes]
- eptA (IMCC3317_15060): Phosphoethanolamine transferase EptA [K03760; EC 2.7.8.43]
- amiC (IMCC3317_06960): N-acetylmuramoyl-L-alanine amidase AmiC [K01448; EC 3.5.1.28]
- cwlC (IMCC3317_42350): Sporulation-specific N-acetylmuramoyl-L-alanine amidase [K01448; EC 3.5.1.28]
- degQ (IMCC3317_47590): Periplasmic pH-dependent serine endoprotease DegQ [K04771; EC 3.4.21.107]
- ppiB_1 (IMCC3317_05480): putative peptidyl-prolyl cis-trans isomerase [K03767; EC 5.2.1.8]
- IMCC3317_44810: Putative bifunctional phosphatase/peptidyl-prolyl cis-trans isomerase [K03767; EC 5.2.1.8]
- mdtA_2 (IMCC3317_38080): Multidrug resistance protein MdtA [K03585]
- czcA_1 (IMCC3317_15280): Cobalt-zinc-cadmium resistance protein CzcA [K18138]
- mdtC (IMCC3317_38040): Multidrug resistance protein MdtC [K18138]
- bepC_1 (IMCC3317_19840): Outer membrane efflux protein BepC [K12340]
- IMCC3317_26550: hypothetical protein [K12340]
- bepC_2 (IMCC3317_29590): Outer membrane efflux protein BepC [K12340]
- bepC_3 (IMCC3317_35810): Outer membrane efflux protein BepC [K12340]
- lpxA (IMCC3317_03780): Acyl-[acyl-carrier-protein]--UDP-N-acetylglucosamine O-acyltransferase [K00677; EC 2.3.1.129]
